Isopentenyl diphosphate biosynthesis via DXP pathway in Frankia canadensis

Class: Isoprenoid biosynthesis. Proteins placed by automatic annotation (unreviewed entries).

Sub-pathway: isopentenyl diphosphate from 1-deoxy-D-xylulose 5-phosphate
Step 1 of 6: 1-deoxy-D-xylulose-5-phosphate reductoisomerase (EC 1.1.1.267). Genes: dxr (FRACA_890012, A0A2I2L239)
  2-C-methyl-D-erythritol 4-phosphate + NADP(+) = 1-deoxy-D-xylulose 5-phosphate + NADPH + H(+) [RHEA:13717]
Step 2 of 6: 2-C-methyl-D-erythritol 4-phosphate cytidylyltransferase (EC 2.7.7.60). Genes: ispD (FRACA_50039, A0A2I2KYA9)
  2-C-methyl-D-erythritol 4-phosphate + CTP + H(+) = 4-CDP-2-C-methyl-D-erythritol + diphosphate [RHEA:13429]
Step 3 of 6: 4-(cytidine 5'-diphospho)-2-C-methyl-D-erythritol kinase (EC 2.7.1.148). Genes: ispE (FRACA_760006, A0A2I2L152)
  4-CDP-2-C-methyl-D-erythritol + ATP = 4-CDP-2-C-methyl-D-erythritol 2-phosphate + ADP + H(+) [RHEA:18437]
Step 4 of 6: 2-C-methyl-D-erythritol 2,4-cyclodiphosphate synthase (EC 4.6.1.12). Genes: ispF (FRACA_50040, A0A2I2KYA0)
  4-CDP-2-C-methyl-D-erythritol 2-phosphate = 2-C-methyl-D-erythritol 2,4-cyclic diphosphate + CMP [RHEA:23864]
Step 5 of 6: (E)-4-hydroxy-3-methylbut-2-enyl-diphosphate synthase (flavodoxin) (EC 1.17.7.3). Genes: ispG (FRACA_890014, A0A2I2L224)
  (2E)-4-hydroxy-3-methylbut-2-enyl diphosphate + oxidized [flavodoxin] + H2O + 2 H(+) = 2-C-methyl-D-erythritol 2,4-cyclic diphosphate + reduced [flavodoxin] [RHEA:43604]
Step 6 of 6: 4-hydroxy-3-methylbut-2-enyl diphosphate reductase (EC 1.17.7.4). Genes: ispH (FRACA_140030, A0A2I2KL83)
  isopentenyl diphosphate + 2 oxidized [2Fe-2S]-[ferredoxin] + H2O = (2E)-4-hydroxy-3-methylbut-2-enyl diphosphate + 2 reduced [2Fe-2S]-[ferredoxin] + 2 H(+) [RHEA:24488]
  dimethylallyl diphosphate + 2 oxidized [2Fe-2S]-[ferredoxin] + H2O = (2E)-4-hydroxy-3-methylbut-2-enyl diphosphate + 2 reduced [2Fe-2S]-[ferredoxin] + 2 H(+) [RHEA:24825]
Step 6 of 6: 4-hydroxy-3-methylbut-2-enyl diphosphate reductase (EC 1.17.7.4). Genes: ispH (FRACA_150043, A0A2I2KLX5)
  dimethylallyl diphosphate + 2 oxidized [2Fe-2S]-[ferredoxin] + H2O = (2E)-4-hydroxy-3-methylbut-2-enyl diphosphate + 2 reduced [2Fe-2S]-[ferredoxin] + 2 H(+) [RHEA:24825]
  isopentenyl diphosphate + 2 oxidized [2Fe-2S]-[ferredoxin] + H2O = (2E)-4-hydroxy-3-methylbut-2-enyl diphosphate + 2 reduced [2Fe-2S]-[ferredoxin] + 2 H(+) [RHEA:24488]
